Ectoine biosynthesis in Mesorhizobium muleiense

Class: Amine and polyamine biosynthesis. Proteins placed by automatic annotation (unreviewed entries).

Sub-pathway: L-ectoine from L-aspartate 4-semialdehyde
Step 1 of 3: diaminobutyrate--2-oxoglutarate transaminase (EC 2.6.1.76). Genes: SAMN05428953_12193 (A0A1G9F7A3), SAMN05428953_1256 (A0A1G9GKA7), SAMN05428953_1581 (A0A1G9LBS7)
  L-2,4-diaminobutanoate + 2-oxoglutarate = L-aspartate 4-semialdehyde + L-glutamate [RHEA:11160]
